Protoporphyrin-IX biosynthesis in Tsukamurella spumae

Class: Porphyrin-containing compound metabolism. Proteins placed by automatic annotation (unreviewed entries).

Sub-pathway: 5-aminolevulinate from L-glutamyl-tRNA(Glu)
Step 1 of 2: glutamyl-tRNA reductase (EC 1.2.1.70). Genes: hemA (HF999_02315, A0A846WWI7)
  (S)-4-amino-5-oxopentanoate + tRNA(Glu) + NADP(+) = L-glutamyl-tRNA(Glu) + NADPH + H(+) [RHEA:12344]
Step 2 of 2: glutamate-1-semialdehyde 2,1-aminomutase (EC 5.4.3.8). Genes: hemL (HF999_02445, A0A846WZU0)
  (S)-4-amino-5-oxopentanoate = 5-aminolevulinate [RHEA:14265]

Sub-pathway: coproporphyrinogen-III from 5-aminolevulinate
Step 1 of 4: porphobilinogen synthase (EC 4.2.1.24). Genes: hemB (HF999_02330, A0A846WVR5)
  2 5-aminolevulinate = porphobilinogen + 2 H2O + H(+) [RHEA:24064]
Step 4 of 4: uroporphyrinogen decarboxylase (EC 4.1.1.37). Genes: hemE (HF999_20585, A0A846X4Z6)
  uroporphyrinogen III + 4 H(+) = coproporphyrinogen III + 4 CO2 [RHEA:19865]
